# Cell wall organisation > hemicellulose > heteromannan > biosynthesis > galactoglucomannan galactosyltransferase (MUCI10)

Organism: Chenopodium quinoa
Source: MapMan bin assignment (PLAZA 5.0)

Genes assigned to this bin (2):
- LOC110682452 (putative glycosyltransferase 7)
- LOC110685750 (putative glycosyltransferase 7)

Identifier: 21.2.3.1.3
Parent bin: Cell wall organisation > hemicellulose > heteromannan > biosynthesis
